Fatty acid activation in Thiocapsa marina 5811
Subsystem of EMBL GEMs Thiocapsa marina 5811, a genome-scale metabolic model of Thiocapsa marina 5811. It holds 6 reactions and 4 genes.
The model file names no subsystems; reactions are grouped by the subsystem or pathway that their identifiers have in BiGG, VMH, KEGG or MetaCyc, so a group may be only a fragment of its pathway.

- ATP + CoA + Hexadecanoate (n-C16:0) → AMP + Palmitoyl-CoA (n-C16:0CoA) + Diphosphate in the cytosol. Fatty acid  CoA ligase  hexadecanoate (EC 6.2.1.3), encoded by WP_007191082.1 or WP_007193159.1 or WP_007195049.1 or WP_007195708.1.
- ATP + CoA + Hexadecenoate (n-C16:1) → AMP + Hexadecenoyl-CoA (n-C16:1CoA) + Diphosphate in the cytosol. Fatty acid  CoA ligase  hexadecenoate, encoded by WP_007193159.1 or WP_007195049.1.
- ATP + CoA + Octadecanoate (n-C18:0) → AMP + Diphosphate + Stearoyl-CoA (n-C18:0CoA) in the cytosol. Fatty acid  CoA ligase  octadecanoate (EC 6.2.1.3), encoded by WP_007195049.1.
- ATP + CoA + Octadecenoate (n-C18:1) → AMP + Octadecenoyl-CoA (n-C18:1CoA) + Diphosphate in the cytosol. Fatty acid  CoA ligase  octadecenoate, encoded by WP_007193159.1 or WP_007195049.1.
- ATP + CoA + Arachidic acid → AMP + Diphosphate + Arachidyl coenzyme A in the cytosol. Fatty-acid--CoA ligase, encoded by WP_007195049.1.
- ATP + CoA + Octanoate (n-C8:0) → AMP + Octanoyl-CoA (n-C8:0CoA) + Diphosphate in the cytosol. Fatty-acid--CoA ligase (octanoate) (EC 6.2.1.3), encoded by WP_007195049.1.